Organism: Corynebacterium falsenii. Proteins placed by automatic annotation (unreviewed entries).

Member. Genes: D3M95_04290 (A0A418Q8E8)
  1,2-di-(9Z-octadecenoyl)-sn-glycero-3-cytidine-5'-diphosphate + 1D-myo-inositol 3-phosphate = 1,2-di-(9Z-octadecenoyl)-sn-glycero-3-phospho-(1D-myo-inositol-3-phosphate) + CMP + H(+) [RHEA:61216]
  a CDP-1,2-diacyl-sn-glycerol + 1D-myo-inositol 3-phosphate = a 1,2-diacyl-sn-glycero-3-phospho-(1D-myo-inositol-3-phosphate) + CMP + H(+) [RHEA:60504]

Pathway: phosphatidylinositol phosphate biosynthesis (phospholipid metabolism) in Corynebacterium falsenii.
